Alanine, aspartate and glutamate metabolism - Orrella marina
KEGG pathway boz00250
Organism: Orrella marina (Prokaryotes > Bacteria > Betaproteobacteria > Orrella)
Projected from a reference pathway through KEGG orthologs, so not all of it need apply to this organism.
Class: Metabolism > Amino acid metabolism

[GABA (gamma-Aminobutyrate) shunt (module M00027, partly present)]
(1) L-Glutamate => 4-Aminobutanoate. L-Glutamate <=> 4-Aminobutanoate + CO2 (R00261, EC 4.1.1.15). Catalysed by glutamate decarboxylase: DBV39_04780.
(2) 4-Aminobutanoate <=> Succinate semialdehyde. Reaction R01648 or R10178. No gene is listed for this step.
(3) Succinate semialdehyde => Succinate. Succinate semialdehyde + NAD+ + H2O <=> Succinate + NADH + H+ (R00713, EC 1.2.1.16). Catalysed by succinate-semialdehyde dehydrogenase / glutarate-semialdehyde dehydrogenase: DBV39_14120, DBV39_01425. Alternatively: Succinate semialdehyde + NADP+ + H2O <=> Succinate + NADPH + H+ (R00714, EC 1.2.1.16, 1.2.1.79). Catalysed by succinate-semialdehyde dehydrogenase / glutarate-semialdehyde dehydrogenase: DBV39_14120, DBV39_01425.

[Further reactions]
L-Glutamate <=> Ammonia + 2-Oxoglutarate. L-Glutamate + NADP+ + H2O <=> 2-Oxoglutarate + Ammonia + NADPH + H+ (R00248, EC 1.4.1.13, 1.4.1.4). Catalysed by glutamate dehydrogenase (NADP+): DBV39_00760; glutamate synthase (NADPH) large chain: DBV39_15525.
L-Glutamine + 2-Oxoglutarate => L-Glutamate. 2 L-Glutamate + NADP+ <=> L-Glutamine + 2-Oxoglutarate + NADPH + H+ (R00114, EC 1.4.1.13). Catalysed by glutamate synthase (NADPH) large chain: DBV39_15525.
L-Glutamine => Ammonia + L-Glutamate. L-Glutamine + H2O <=> L-Glutamate + Ammonia (R00256, EC 6.3.5.5). Catalysed by carbamoyl-phosphate synthase large subunit: carB (DBV39_17920); carbamoyl-phosphate synthase small subunit: DBV39_17915.
L-Glutamine => Carbamoyl phosphate. 2 ATP + L-Glutamine + HCO3- + H2O <=> 2 ADP + Orthophosphate + L-Glutamate + Carbamoyl phosphate (R00575, EC 6.3.5.5). Catalysed by carbamoyl-phosphate synthase large subunit: carB; carbamoyl-phosphate synthase small subunit: DBV39_17915.
L-Glutamine => D-Glucosamine 6-phosphate. L-Glutamine + D-Fructose 6-phosphate <=> L-Glutamate + D-Glucosamine 6-phosphate (R00768, EC 2.6.1.16). Catalysed by glutamine---fructose-6-phosphate transaminase (isomerizing): glmS (DBV39_15625).
L-Glutamine => 5-Phosphoribosylamine. 5-Phosphoribosylamine + Diphosphate + L-Glutamate <=> L-Glutamine + 5-Phospho-alpha-D-ribose 1-diphosphate + H2O (R01072, EC 2.4.2.14). Catalysed by amidophosphoribosyltransferase: DBV39_05275.
(S)-1-Pyrroline-5-carboxylate <=> L-Glutamate. (S)-1-Pyrroline-5-carboxylate + NAD+ + 2 H2O <=> L-Glutamate + NADH + H+ (R00707, EC 1.2.1.88). Catalysed by RHH-type transcriptional regulator, proline utilization regulon repressor / proline dehydrogenase / delta 1-pyrroline-5-carboxylate dehydrogenase: putA (DBV39_07585).
(S)-1-Pyrroline-5-carboxylate <=> L-Glutamate. (S)-1-Pyrroline-5-carboxylate + NADP+ + 2 H2O <=> L-Glutamate + NADPH + H+ (R00708, EC 1.2.1.88). Catalysed by RHH-type transcriptional regulator, proline utilization regulon repressor / proline dehydrogenase / delta 1-pyrroline-5-carboxylate dehydrogenase: putA.
L-Alanine => Pyruvate. L-Alanine + Glyoxylate <=> Pyruvate + Glycine (R00369, EC 2.6.1.44). Catalysed by alanine-glyoxylate transaminase / serine-glyoxylate transaminase / serine-pyruvate transaminase: DBV39_06355, DBV39_19015.
L-Asparagine => L-Aspartate. L-Asparagine + H2O <=> L-Aspartate + Ammonia (R00485, EC 3.5.1.1). Catalysed by L-asparaginase: ansB (DBV39_10775); L-asparaginase / beta-aspartyl-peptidase: DBV39_04470.
L-Aspartate => Fumarate. L-Aspartate <=> Fumarate + Ammonia (R00490, EC 4.3.1.1). Catalysed by aspartate ammonia-lyase: aspA (DBV39_17670).
L-Aspartate <=> D-Aspartate (R00491, EC 5.1.1.13). Catalysed by aspartate racemase: DBV39_16640.
L-Aspartate <=> L-Asparagine. ATP + L-Aspartate + L-Glutamine + H2O <=> AMP + Diphosphate + L-Asparagine + L-Glutamate (R00578, EC 6.3.5.4). Catalysed by asparagine synthase (glutamine-hydrolysing): DBV39_02325.
L-Aspartate => N6-(1,2-Dicarboxyethyl)-AMP. GTP + IMP + L-Aspartate <=> GDP + Orthophosphate + N6-(1,2-Dicarboxyethyl)-AMP (R01135, EC 6.3.4.4). Catalysed by adenylosuccinate synthase: DBV39_06990.
N6-(1,2-Dicarboxyethyl)-AMP => Fumarate. N6-(1,2-Dicarboxyethyl)-AMP <=> Fumarate + AMP (R01083, EC 4.3.2.2). Catalysed by adenylosuccinate lyase: DBV39_01930.
L-Aspartate => N-Carbamoyl-L-aspartate. Carbamoyl phosphate + L-Aspartate <=> Orthophosphate + N-Carbamoyl-L-aspartate (R01397, EC 2.1.3.2). Catalysed by aspartate carbamoyltransferase catalytic subunit: pyrB (DBV39_17015).
L-Aspartate => N-(L-Arginino)succinate. ATP + L-Citrulline + L-Aspartate <=> AMP + Diphosphate + N-(L-Arginino)succinate (R01954, EC 6.3.4.5). Catalysed by argininosuccinate synthase: DBV39_06235.
N-(L-Arginino)succinate => Fumarate. N-(L-Arginino)succinate <=> Fumarate + L-Arginine (R01086, EC 4.3.2.1). Catalysed by argininosuccinate lyase: argH (DBV39_05785).
